CDP-diacylglycerol biosynthesis in Phaeovibrio sulfidiphilus

Class: Phospholipid metabolism. Proteins placed by automatic annotation (unreviewed entries).

Sub-pathway: CDP-diacylglycerol from sn-glycerol 3-phosphate
Step 3 of 3: phosphatidate cytidylyltransferase (EC 2.7.7.41). Genes: IHV25_04565 (A0A8J7CDC6)
  a 1,2-diacyl-sn-glycero-3-phosphate + CTP + H(+) = a CDP-1,2-diacyl-sn-glycerol + diphosphate [RHEA:16229]
